Pyridoxine 5'-phosphate biosynthesis in Parasphingopyxis lamellibrachiae

Class: Cofactor biosynthesis. Proteins placed by automatic annotation (unreviewed entries).

Sub-pathway: pyridoxine 5'-phosphate from D-erythrose 4-phosphate
Step 4 of 5: 4-hydroxythreonine-4-phosphate dehydrogenase (EC 1.1.1.262). Genes: pdxA (DFR46_0636, A0A3D9FDJ5)
  4-(phosphooxy)-L-threonine + NAD(+) = 3-amino-2-oxopropyl phosphate + CO2 + NADH [RHEA:32275]
Step 5 of 5: pyridoxine 5'-phosphate synthase (EC 2.6.99.2). Genes: pdxJ (DFR46_2511, A0A3D9FI42)
  3-amino-2-oxopropyl phosphate + 1-deoxy-D-xylulose 5-phosphate = pyridoxine 5'-phosphate + phosphate + 2 H2O + H(+) [RHEA:15265]
